9685 (GEMsforTrophicLevels): Oxidative phosphorylation
Organism: Felis catus
10 reactions and 120 genes.

1. HMR_3975, EC 3.6.1.1
   H2O + PPi -> H+ + 2 Pi  (endoplasmic reticulum)
   Genes: ENSFCAG00000001827 or ENSFCAG00000028251 or ENSFCAG00000028660 or ENSFCAG00000044569
   Evidence: PMID 10542310, 16300924

2. HMR_3977, EC 3.6.1.1
   H2O + PPi -> H+ + 2 Pi  (cytosol)
   Genes: ENSFCAG00000001827 or ENSFCAG00000028251 or ENSFCAG00000028660 or ENSFCAG00000044569
   Evidence: PMID 10542310, 16300924

3. HMR_3979, EC 3.6.1.1
   H2O + PPi -> H+ + 2 Pi  (peroxisome)
   Genes: ENSFCAG00000001827 or ENSFCAG00000028251 or ENSFCAG00000028660 or ENSFCAG00000044569
   Evidence: PMID 10542310, 16300924

4. HMR_6911, EC 1.5.5.1
   FADH2 + ubiquinone <-> FAD + ubiquinol  (mitochondria)
   Genes: ENSFCAG00000000499 or ENSFCAG00000006109 or ENSFCAG00000026505 or ENSFCAG00000040748

5. HMR_6912, EC 3.6.1.1
   H2O + PPi -> H+ + 2 Pi  (mitochondria)
   Genes: ENSFCAG00000001827 or ENSFCAG00000028251 or ENSFCAG00000028660 or ENSFCAG00000044569
   Evidence: PMID 10542310, 16300924

6. HMR_6916, EC 3.6.1.3, 3.6.1.5, 3.6.3.1, 3.6.3.10, 3.6.3.14, 3.6.3.8, 3.6.3.9, 3.6.4.3, 3.6.4.4, 3.6.4.6, 3.6.4.12, 3.6.4.13
   ADP [mitochondria] + Pi [mitochondria] + 3 H+ [inner mitochondria] -> ATP [mitochondria] + 2 H+ [mitochondria] + H2O [mitochondria]
   Genes: (ENSFCAG00000045017 or ENSFCAG00000052913) and (ENSFCAG00000003938 or ENSFCAG00000040313) and (ENSFCAG00000000697 or ENSFCAG00000002383 or ENSFCAG00000033064 or ENSFCAG00000034993 or ENSFCAG00000045275 or ENSFCAG00000045350) and (ENSFCAG00000032064 or ENSFCAG00000033864 or ENSFCAG00000045122 or ENSFCAG00000045530) and (ENSFCAG00000032030 or ENSFCAG00000037096 or ENSFCAG00000041179) and ENSFCAG00000000196 and ENSFCAG00000001502 and ENSFCAG00000012030 and ENSFCAG00000012719 and ENSFCAG00000022888 and ENSFCAG00000025952 and ENSFCAG00000028321 and ENSFCAG00000028656 and ENSFCAG00000029970 and ENSFCAG00000032063 and ENSFCAG00000040473 and ENSFCAG00000046120
   Evidence: PMID 2687158

7. HMR_6921, EC 1.6.5.3
   5 H+ [mitochondria] + NADH [mitochondria] + ubiquinone [mitochondria] -> NAD+ [mitochondria] + ubiquinol [mitochondria] + 4 H+ [inner mitochondria]
   Genes: (ENSFCAG00000025391 or ENSFCAG00000036619) and (ENSFCAG00000029444 or ENSFCAG00000032849) and (ENSFCAG00000003611 or ENSFCAG00000041962 or ENSFCAG00000047596) and (ENSFCAG00000037885 or ENSFCAG00000042383 or ENSFCAG00000044675) and (ENSFCAG00000022903 or ENSFCAG00000023050) and (ENSFCAG00000032048 or ENSFCAG00000034660 or ENSFCAG00000046508) and (ENSFCAG00000032069 or ENSFCAG00000042540 or ENSFCAG00000046504) and ENSFCAG00000001282 and ENSFCAG00000001297 and ENSFCAG00000001757 and ENSFCAG00000002988 and ENSFCAG00000005951 and ENSFCAG00000011185 and ENSFCAG00000011738 and ENSFCAG00000012365 and ENSFCAG00000013241 and ENSFCAG00000013496 and ENSFCAG00000014329 and ENSFCAG00000015763 and ENSFCAG00000016347 and ENSFCAG00000023344 and ENSFCAG00000024854 and ENSFCAG00000025921 and ENSFCAG00000028176 and ENSFCAG00000028222 and ENSFCAG00000029710 and ENSFCAG00000032042 and ENSFCAG00000032052 and ENSFCAG00000032067 and ENSFCAG00000032070 and ENSFCAG00000032074 and ENSFCAG00000032075 and ENSFCAG00000033856 and ENSFCAG00000036360 and ENSFCAG00000036666 and ENSFCAG00000036877 and ENSFCAG00000039291 and ENSFCAG00000040382 and ENSFCAG00000040734 and ENSFCAG00000041098 and ENSFCAG00000042720 and ENSFCAG00000046775
   Evidence: PMID 8443209

8. HMR_6914, EC 1.9.3.1
   4 ferrocytochrome C [mitochondria] + 8 H+ [mitochondria] + O2 [mitochondria] -> 4 ferricytochrome C [mitochondria] + 2 H2O [mitochondria] + 4 H+ [inner mitochondria]
   Genes: (ENSFCAG00000039424 or ENSFCAG00000042543) and (ENSFCAG00000023072 or ENSFCAG00000032463 or ENSFCAG00000037172) and (ENSFCAG00000034705 or ENSFCAG00000040529) and ENSFCAG00000001704 and ENSFCAG00000009787 and ENSFCAG00000014155 and ENSFCAG00000014662 and ENSFCAG00000014664 and ENSFCAG00000030039 and ENSFCAG00000032058 and ENSFCAG00000032061 and ENSFCAG00000032065 and ENSFCAG00000033601 and ENSFCAG00000039360 and ENSFCAG00000043222 and ENSFCAG00000045400 and ENSFCAG00000045733
   Evidence: PMID 3030416

9. HMR_6918, EC 1.10.2.2
   2 ferricytochrome C [mitochondria] + 2 H+ [mitochondria] + ubiquinol [mitochondria] -> 2 ferrocytochrome C [mitochondria] + ubiquinone [mitochondria] + 4 H+ [inner mitochondria]
   Genes: ENSFCAG00000002100 and ENSFCAG00000002620 and ENSFCAG00000007769 and ENSFCAG00000011545 and ENSFCAG00000024071 and ENSFCAG00000026302 and ENSFCAG00000027292 and ENSFCAG00000032077 and ENSFCAG00000041368
   Evidence: PMID 459885

10. CYOOm3i
   4 ferrocytochrome C [mitochondria] + 7.92 H+ [mitochondria] + O2 [mitochondria] -> 4 ferricytochrome C [mitochondria] + 1.96 H2O [mitochondria] + 0.02 O2- [mitochondria] + 4 H+ [inner mitochondria]
   Genes: (ENSFCAG00000039424 or ENSFCAG00000042543) and (ENSFCAG00000023072 or ENSFCAG00000032463 or ENSFCAG00000037172) and (ENSFCAG00000034705 or ENSFCAG00000040529) and ENSFCAG00000001704 and ENSFCAG00000009787 and ENSFCAG00000014155 and ENSFCAG00000014662 and ENSFCAG00000014664 and ENSFCAG00000030039 and ENSFCAG00000032058 and ENSFCAG00000032061 and ENSFCAG00000032065 and ENSFCAG00000033601 and ENSFCAG00000039360 and ENSFCAG00000043222 and ENSFCAG00000045400 and ENSFCAG00000045733

Genes: ENSFCAG00000001827, ENSFCAG00000028251, ENSFCAG00000028660, ENSFCAG00000044569, ENSFCAG00000000499, ENSFCAG00000006109, ENSFCAG00000026505, ENSFCAG00000040748, ENSFCAG00000039424, ENSFCAG00000042543, ENSFCAG00000023072, ENSFCAG00000032463, ENSFCAG00000037172, ENSFCAG00000034705, ENSFCAG00000040529, ENSFCAG00000001704, ENSFCAG00000009787, ENSFCAG00000014155, ENSFCAG00000014662, ENSFCAG00000014664, ENSFCAG00000030039, ENSFCAG00000032058, ENSFCAG00000032061, ENSFCAG00000032065, ENSFCAG00000033601, ENSFCAG00000039360, ENSFCAG00000043222, ENSFCAG00000045400, ENSFCAG00000045733, ENSFCAG00000045017, ENSFCAG00000052913, ENSFCAG00000003938, ENSFCAG00000040313, ENSFCAG00000000697, ENSFCAG00000002383, ENSFCAG00000033064, ENSFCAG00000034993, ENSFCAG00000045275, ENSFCAG00000045350, ENSFCAG00000032064, ENSFCAG00000033864, ENSFCAG00000045122, ENSFCAG00000045530, ENSFCAG00000032030, ENSFCAG00000037096, ENSFCAG00000041179, ENSFCAG00000000196, ENSFCAG00000001502, ENSFCAG00000012030, ENSFCAG00000012719, ENSFCAG00000022888, ENSFCAG00000025952, ENSFCAG00000028321, ENSFCAG00000028656, ENSFCAG00000029970, ENSFCAG00000032063, ENSFCAG00000040473, ENSFCAG00000046120, ENSFCAG00000002100, ENSFCAG00000002620, ENSFCAG00000007769, ENSFCAG00000011545, ENSFCAG00000024071, ENSFCAG00000026302, ENSFCAG00000027292, ENSFCAG00000032077, ENSFCAG00000041368, ENSFCAG00000025391, ENSFCAG00000036619, ENSFCAG00000029444, ENSFCAG00000032849, ENSFCAG00000003611, ENSFCAG00000041962, ENSFCAG00000047596, ENSFCAG00000037885, ENSFCAG00000042383, ENSFCAG00000044675, ENSFCAG00000022903, ENSFCAG00000023050, ENSFCAG00000032048, ENSFCAG00000034660, ENSFCAG00000046508, ENSFCAG00000032069, ENSFCAG00000042540, ENSFCAG00000046504, ENSFCAG00000001282, ENSFCAG00000001297, ENSFCAG00000001757, ENSFCAG00000002988, ENSFCAG00000005951, ENSFCAG00000011185, ENSFCAG00000011738, ENSFCAG00000012365, ENSFCAG00000013241, ENSFCAG00000013496, ENSFCAG00000014329, ENSFCAG00000015763, ENSFCAG00000016347, ENSFCAG00000023344, ENSFCAG00000024854, ENSFCAG00000025921, ENSFCAG00000028176, ENSFCAG00000028222, ENSFCAG00000029710, ENSFCAG00000032042, ENSFCAG00000032052, ENSFCAG00000032067, ENSFCAG00000032070, ENSFCAG00000032074, ENSFCAG00000032075, ENSFCAG00000033856, ENSFCAG00000036360, ENSFCAG00000036666, ENSFCAG00000036877, ENSFCAG00000039291, ENSFCAG00000040382, ENSFCAG00000040734, ENSFCAG00000041098, ENSFCAG00000042720, ENSFCAG00000046775